Pathway: Glycosphingolipid biosynthesis - lacto and neolacto series - Hippoglossus stenolepis (Pacific halibut)
KEGG pathway hsp00601
Organism: Hippoglossus stenolepis (Pacific halibut) (Eukaryotes > Animals > Fishes > other Teleostei)
The steps and any description are KEGG's general ones. This genome's genes are matched to them by orthology.
Class: Metabolism > Glycan biosynthesis and metabolism

## Glycosphingolipid biosynthesis, lacto-series, LacCer => Lc4Cer (module M00070, complete in this genome)
1. Lactosylceramide => Lc3Cer. UDP-N-acetyl-D-glucosamine + Lactosylceramide <=> UDP + Lc3Cer (R05971, EC 2.4.1.206). Catalysed by beta-1,3-N-acetylglucosaminyltransferase 5: 118117812, b3gnt5a (118120602).
2. Lc3Cer => Lc4Cer. UDP-D-galactose + Lc3Cer <=> UDP + Lc4Cer (R06006, EC 2.4.1.86). Catalysed by beta-1,3-galactosyltransferase 1: 118103266, b3galt1b (118119844); beta-1,3-galactosyltransferase 2: 118100140, 118109888, 118114922, 118114924, 118117668, b3galt2 (118120845), 118122108.

## Further reactions
* Lc3Cer => Paragloboside. UDP-D-galactose + Lc3Cer <=> UDP + Paragloboside (R05977, EC 2.4.1.275, 2.4.1.-). Catalysed by beta-1,4-galactosyltransferase 1: 118098933, b4galt1l (118112533); beta-1,4-galactosyltransferase 2: b4galt2 (118118390); beta-1,4-galactosyltransferase 3: b4galt3 (118111034), si:dkey-199f5.8 (118114391); beta-1,4-galactosyltransferase 4: b4galt4 (118122401).
* Lc4Cer => 3'-isoLM1. CMP-N-acetylneuraminate + Lc4Cer <=> CMP + 3'-isoLM1 (R06153, EC 2.4.3.6). Catalysed by N-acetyllactosaminide alpha-2,3-sialyltransferase (sialyltransferase 6): st3gal3b (118118158), st3gal3a (118120678); beta-galactoside alpha-2,3-sialyltransferase (sialyltransferase 4C): st3gal4 (118106078).
* Paragloboside => nLc5Cer. UDP-N-acetyl-D-glucosamine + Paragloboside <=> UDP + nLc5Cer (R05975, EC 2.4.1.149). Catalysed by N-acetyllactosaminide beta-1,3-N-acetylglucosaminyltransferase: 118099029, si:dkey-160o24.3 (118112678), b3gnt2b (118119255), si:dkey-175m17.6 (118125855); beta-1,3-N-acetylglucosaminyltransferase 3: 118120691, 118121259, 118121338, 118121467.
* nLc5Cer => nLc6Cer. UDP-D-galactose + nLc5Cer <=> UDP + nLc6Cer (R06033, EC 2.4.1.-). Catalysed by beta-1,4-galactosyltransferase 1: 118098933, b4galt1l; beta-1,4-galactosyltransferase 3: b4galt3, si:dkey-199f5.8; beta-1,4-galactosyltransferase 4: b4galt4.
* nLc6Cer => nLc7Cer. UDP-N-acetyl-D-glucosamine + nLc6Cer <=> UDP + nLc7Cer (R05974, EC 2.4.1.149). Catalysed by N-acetyllactosaminide beta-1,3-N-acetylglucosaminyltransferase: 118099029, si:dkey-160o24.3, b3gnt2b, si:dkey-175m17.6; beta-1,3-N-acetylglucosaminyltransferase 3: 118120691, 118121259, 118121338, 118121467.
* VI2Fuc-nLc6 => (Gal)3 (Glc)1 (GlcNAc)2 (LFuc)2 (Cer)1. GDP-L-fucose + VI2Fuc-nLc6 <=> GDP + G00081 (R06076, EC 2.4.1.152). Catalysed by 4-galactosyl-N-acetylglucosaminide 3-alpha-L-fucosyltransferase: 118101583, 118101620, fut9a (118117070); galactoside alpha-1,3-fucosyltransferase 4: 118105780.
* (Gal)3 (Glc)1 (GlcNAc)2 (LFuc)2 (Cer)1 => Trifucosyl Lewis y. GDP-L-fucose + G00081 <=> GDP + Trifucosyl Lewis y (R06227, EC 2.4.1.152, 2.4.1.-). Catalysed by 4-galactosyl-N-acetylglucosaminide 3-alpha-L-fucosyltransferase: 118101583, 118101620, fut9a; galactoside alpha-1,3-fucosyltransferase 4: 118105780.
* nLc6Cer => V3Fuc-nLc6Cer. GDP-L-fucose + nLc6Cer <=> GDP + V3Fuc-nLc6Cer (R06038, EC 2.4.1.152, 2.4.1.-). Catalysed by 4-galactosyl-N-acetylglucosaminide 3-alpha-L-fucosyltransferase: 118101583, 118101620, fut9a; galactoside alpha-1,3-fucosyltransferase 4: 118105780.
* V3Fuc-nLc6Cer => V3Fuc,III3Fuc-nLc6Cer. GDP-L-fucose + V3Fuc-nLc6Cer <=> GDP + V3Fuc,III3Fuc-nLc6Cer (R06221, EC 2.4.1.152, 2.4.1.-). Catalysed by 4-galactosyl-N-acetylglucosaminide 3-alpha-L-fucosyltransferase: 118101583, 118101620, fut9a; galactoside alpha-1,3-fucosyltransferase 4: 118105780.
* nLc6Cer => III3Fuc-nLc6Cer. GDP-L-fucose + nLc6Cer <=> GDP + III3Fuc-nLc6Cer (R06230, EC 2.4.1.152, 2.4.1.-). Catalysed by 4-galactosyl-N-acetylglucosaminide 3-alpha-L-fucosyltransferase: 118101583, 118101620, fut9a; galactoside alpha-1,3-fucosyltransferase 4: 118105780.
* IV2Fuc-nLc4Cer => III3,IV2Fuc-nLc4Cer. GDP-L-fucose + IV2Fuc-nLc4Cer <=> GDP + III3,IV2Fuc-nLc4Cer (R06095, EC 2.4.1.152, 2.4.1.-). Catalysed by 4-galactosyl-N-acetylglucosaminide 3-alpha-L-fucosyltransferase: 118101583, 118101620, fut9a; galactoside alpha-1,3-fucosyltransferase 4: 118105780.
* Paragloboside => III3Fuc-nLc4Cer. GDP-L-fucose + Paragloboside <=> GDP + III3Fuc-nLc4Cer (R06025, EC 2.4.1.152, 2.4.1.-). Catalysed by 4-galactosyl-N-acetylglucosaminide 3-alpha-L-fucosyltransferase: 118101583, 118101620, fut9a; galactoside alpha-1,3-fucosyltransferase 4: 118105780.
* Sialyl-3-paragloboside => 3',8'-LD1. CMP-N-acetylneuraminate + Sialyl-3-paragloboside <=> CMP + 3',8'-LD1 (R06032, EC 2.4.3.8). Catalysed by alpha-N-acetylneuraminate alpha-2,8-sialyltransferase (sialyltransferase 8A): st8sia1 (118101632).
* Sialyl-3-paragloboside => IV3NeuAc,III3Fuc-nLc4Cer. GDP-L-fucose + Sialyl-3-paragloboside <=> GDP + IV3NeuAc,III3Fuc-nLc4Cer (R06075, EC 2.4.1.-). Catalysed by galactoside alpha-1,3-fucosyltransferase 4: 118105780.
* nLc8Cer => (Gal)4 (Glc)1 (GlcNAc)3 (LFuc)1 (Cer)1. GDP-L-fucose + nLc8Cer <=> GDP + G00084 (R06039, EC 2.4.1.152, 2.4.1.-). Catalysed by 4-galactosyl-N-acetylglucosaminide 3-alpha-L-fucosyltransferase: 118101583, 118101620, fut9a; galactoside alpha-1,3-fucosyltransferase 4: 118105780.
* (Gal)4 (Glc)1 (GlcNAc)3 (LFuc)1 (Cer)1 => (Gal)4 (Glc)1 (GlcNAc)3 (LFuc)2 (Cer)1. GDP-L-fucose + G00084 <=> GDP + G00085 (R06222, EC 2.4.1.152, 2.4.1.-). Catalysed by 4-galactosyl-N-acetylglucosaminide 3-alpha-L-fucosyltransferase: 118101583, 118101620, fut9a; galactoside alpha-1,3-fucosyltransferase 4: 118105780.
* (Gal)4 (Glc)1 (GlcNAc)3 (LFuc)2 (Cer)1 => (Gal)4 (Glc)1 (GlcNAc)3 (LFuc)3 (Cer)1. GDP-L-fucose + G00085 <=> GDP + G00086 (R06224, EC 2.4.1.152, 2.4.1.-). Catalysed by 4-galactosyl-N-acetylglucosaminide 3-alpha-L-fucosyltransferase: 118101583, 118101620, fut9a; galactoside alpha-1,3-fucosyltransferase 4: 118105780.

## Modules complete in this genome
* Glycosphingolipid biosynthesis, lacto-series, LacCer => Lc4Cer (M00070)
* Glycosphingolipid biosynthesis, neolacto-series, LacCer => nLc4Cer (M00071)
